Amino acid biosynthesis

Organism: Synechocystis sp. PCC 6803
Source: Plant Reactome R-SPC-5655122; GO: amino acid biosynthetic process (GO:0008652)

Inferred computationally, by protein orthology, from the curated rice pathway; names of forms and residue numbers follow that pathway's proteins.

Part of: Amino acid metabolism
Sub-pathways:
- Alanine biosynthesis III
- Beta-alanine biosynthesis III
- Arginine biosynthesis
- Arginine biosynthesis II (acetyl cycle)
- Arginine degradation
- Asparagine biosynthesis
- Aspartate biosynthesis I
- Canavanine biosynthesis
- Citrulline biosynthesis
- Cysteine biosynthesis I
- Glutamate biosynthesis IV
- Glutamate biosynthesis V
- Glycine biosynthesis I
- Histidine biosynthesis I
- Homoserine biosynthesis
- Isoleucine biosynthesis from threonine
- Leucine biosynthesis
- Lysine biosynthesis I
- Lysine biosynthesis II
- Lysine biosynthesis VI
- Methionine biosynthesis II
- Ornithine biosynthesis
- Phenylalanine biosynthesis I
- Tryptophan biosynthesis
- Proline biosynthesis I
- Proline biosynthesis V (from arginine)
- Threonine biosynthesis from homoserine
- Valine biosynthesis
- Chorismate biosynthesis

Genes (sub-pathways included) (67): argB, argC, argD, argF, argG, argH, argJ, aroA, aroB, aroC, aroE, aroK, asd, aspC, carA, csd, cysE, cysK, dapA, dapB, dapF, dapL, gap1, gdmH, gltB, gltS, glyA, hisB, hisC, hisD, hisG, hisI, hom, icd, ilvA, ilvC, ilvD, ilvE, ilvG, ilvH, leuA, leuC, lysA, lysC, nifS, pheA, proA1, proC, pyrB, sll0744, sll0938, sll1634, sll1640, slr1189, speB1, suhB, thrB, thrC, trpA, trpB, trpC, trpD, trpE, trpE2, trpF, trpG, ycf39